MapMan bin: Cell cycle organisation > organelle division > plastid division > peptidoglycan system > GlcNAc:UDP-N-acetylmuramic acid pentapeptide-PP-undecaprenol formation > enzyme MraY
Species: Avicennia marina
Database: MapMan bin assignment (PLAZA 5.0)
Identifier: 13.6.1.8.3.1
Parent bin: Cell cycle organisation > organelle division > plastid division > peptidoglycan system > GlcNAc:UDP-N-acetylmuramic acid pentapeptide-PP-undecaprenol formation

Genes assigned to this bin (1):
- MSTRG.16236
